One subsystem of Roseitalea-porphyridii (paromita98/RECONSTRUCTION-OF-GENOME-SCALE-METABOLIC-MODEL), a genome-scale metabolic model of Roseitalea porphyridii: 4 reactions and 3 genes.

- 2 Acetyl-CoA ⇌ CoA + Acetoacetyl-CoA in the cytosol. Acetyl-CoA:acetyl-CoA C-acetyltransferase (EC 2.3.1.9), encoded by NZ_CP036532_1_2287126_2288313 or NZ_CP036532_1_377404_378609 or NZ_CP036532_1_97785_96613.
- Isopentenyldiphosphate ⇌ DMAPP in the cytosol. Isopentenyl-diphosphate delta3-delta2-isomerase (EC 5.3.3.2), no gene assigned.
- Acetyl-CoA + Butyryl-CoA ⇌ CoA + 3-Oxohexanoyl-CoA in the cytosol. butanoyl-CoA:acetyl-CoA C-butanoyltransferase (EC 2.3.1.9, 2.3.1.16), no gene assigned.
- Isopentenyl phosphate ⇌ DMAP in the cytosol. Isopentenyl phosphate isomerase (EC 5.3.3.2), no gene assigned.

Subsystem: mevalonate pathway I